Inorganic Ion Transport and Metabolism in Legionella quinlivanii CDC 1442 AUS E
Subsystem of EMBL GEMs Legionella quinlivanii CDC 1442 AUS E, a genome-scale metabolic model of Legionella quinlivanii CDC 1442 AUS E. It holds 24 reactions and 15 genes.
The model file names no subsystems; reactions are grouped by the subsystem or pathway that their identifiers have in BiGG, VMH, KEGG or MetaCyc, so a group may be only a fragment of its pathway.

reaction | equation | compartment | EC | gene rule | PMID
ASR: Arsenate reductase | Arsenate + 2 Reduced glutathione → Arsenite + Oxidized glutathione + H2O | cytosol | 1.20.4.1 | - | -
CAt6pp: Calcium / sodium antiporter (1:1) | Calcium [cytosol] + Sodium [periplasm] ⇌ Sodium [cytosol] + Calcium [periplasm] | several | - | WP_058507426.1 | -
CD2tpp: Cadmium (+2) transport in via permease (no H+) | Cadmium [periplasm] → Cadmium [cytosol] | several | - | - | -
CLt3_2pp: Chloride transport out via proton antiport (2:1) (periplasm) | H+ [cytosol] + 2 Chloride [periplasm] → 2 Chloride [cytosol] + H+ [periplasm] | several | - | WP_058507272.1 or WP_058507294.1 | -
CU2tpp: Copper transport in via permease (no H+) | Cu2+ [periplasm] → Cu2+ [cytosol] | several | - | - | -
FE2abcpp: Iron (II) transport via ABC system (periplasm) | ATP [cytosol] + H2O [cytosol] + Fe2+ [periplasm] → ADP [cytosol] + Fe2+ [cytosol] + H+ [cytosol] + Phosphate [cytosol] | several | - | WP_058507089.1 | -
FEENTERabcpp: Fe-enterobactin transport via ABC system (periplasm) | ATP [cytosol] + H2O [cytosol] + Fe-enterobactin [periplasm] → ADP [cytosol] + Fe-enterobactin [cytosol] + H+ [cytosol] + Phosphate [cytosol] | several | 3.6.3.34 | - | -
ENTERES2: Enterochelin Esterase (Fe containing) | Fe-enterobactin + 3 H2O → 3 2,3-dihydroxybenzoylserine + Fe3+ + 3 H+ | cytosol | - | WP_058508751.1 | -
FEENTERR2: Fe-enterobactin reduction (Fe(III)-unloading) | 2 Fe-enterobactin + Reduced FMN → 2 Enterochelin + 2 Fe2+ + FMN + 2 H+ | cytosol | - | - | -
ENTERES: Enterochelin Esterase | Enterochelin + 3 H2O → 3 2,3-dihydroxybenzoylserine + 3 H+ | cytosol | 3.1.1 | WP_058508751.1 | -
FEENTERtex: Enterochelin transport (secretion periplasm) | Enterochelin [periplasm] + H+ [periplasm] → H+ [cytosol] + Enterochelin [extracellular space] | several | - | WP_058508683.1 | -
MG2uabcpp: Magnesium (Mg+2) ABC transporter (ubtake, periplasm) | ATP [cytosol] + H2O [cytosol] + Magnesium [periplasm] → ADP [cytosol] + H+ [cytosol] + Magnesium [cytosol] + Phosphate [cytosol] | several | 3.6.3.2 | WP_058509040.1 | -
NAt3pp: Sodium transport out via proton antiport (cytoplasm to periplasm) | Sodium [cytosol] + H+ [periplasm] → H+ [cytosol] + Sodium [periplasm] | several | - | WP_058507377.1 or WP_058507921.1 | -
NH4tpp: Ammonia reversible transport (periplasm) | Ammonium [periplasm] ⇌ Ammonium [cytosol] | several | - | none (spontaneous) | -
NO3t7pp: Nitrate transport in via nitrite antiport (periplasm) | Nitrite [cytosol] + Nitrate [periplasm] → Nitrate [cytosol] + Nitrite [periplasm] | several | - | - | -
NOtpp: NO transport (diffusion) | Nitric oxide [periplasm] ⇌ Nitric oxide [cytosol] | several | - | none (spontaneous) | -
PIt2rpp: Phosphate reversible transport via symport (periplasm) | H+ [periplasm] + Phosphate [periplasm] ⇌ H+ [cytosol] + Phosphate [cytosol] | several | - | WP_058506788.1 | -
SALCHS4FEabcpp: Salmochelin S4 Fe III transport via ABC system periplasm | ATP [cytosol] + H2O [cytosol] + Salmochelin-S4-Fe-III [periplasm] → ADP [cytosol] + H+ [cytosol] + Phosphate [cytosol] + Salmochelin-S4-Fe-III [cytosol] | several | - | - | -
SALCHS4FER2: Salmochelin S4 Fe III reduction Fe III unloading | Reduced FMN + 2 Salmochelin-S4-Fe-III → 2 Fe2+ + FMN + 2 H+ + 2 Salmochelin-S4 | cytosol | - | - | -
SALCHS4tex: Salmochelin S4 transport secretion periplasm | H+ [periplasm] + Salmochelin-S4 [periplasm] → H+ [cytosol] + Salmochelin-S4 [extracellular space] | several | - | - | -
SULabcpp: Sulfate transport via ABC system (periplasm) | ATP [cytosol] + H2O [cytosol] + Sulfate [periplasm] → ADP [cytosol] + H+ [cytosol] + Phosphate [cytosol] + Sulfate [cytosol] | several | 3.6.3.25 | - | -
ZN2tpp: Zinc transport in via permease (no H+) | Zinc [periplasm] → Zinc [cytosol] | several | - | - | -
Kt2pp: Potassium transport in via proton symport (periplasm) | H+ [periplasm] + Potassium [periplasm] → H+ [cytosol] + Potassium [cytosol] | several | - | WP_058506336.1 or WP_058507970.1 or (WP_058507969.1 and WP_058507970.1) | -
Kt3pp: Potassium transport out via proton antiport (periplasm) | Potassium [cytosol] + H+ [periplasm] → H+ [cytosol] + Potassium [periplasm] | several | - | WP_058506500.1 or WP_058506821.1 or WP_058507921.1 | -